O-Antigen repeat unit biosynthesis - Corynebacterium zhongnanshanii
KEGG pathway czo00542
Organism: Corynebacterium zhongnanshanii (Prokaryotes > Bacteria > Actinomycetota > Corynebacterium)
The steps and any description are KEGG's general ones. This genome's genes are matched to them by orthology.
Class: Metabolism > Glycan biosynthesis and metabolism

O-antigen is a repetitive glycan polymer synthesized as the most variable part in the lipopolysaccharide (LPS) biosynthesis (map00541). Structural diversity of O-antigen repeat units results from genetic diversity as summarized here for completely sequenced Escherichia coli genomes, many of which are for pathogenic strains.

## Genes
- IAU67_06085: undecaprenyl/decaprenyl-phosphate alpha-N-acetylglucosaminyl 1-phosphate transferase [K02851; EC 2.7.8.33, 2.7.8.35]
